Organism: Triticum aestivum
Source: PlantRegMap

Genes with the motif in their promoter (442):
EPlTAEG00000000393, EPlTAEG00000000710, EPlTAEG00000000721, EPlTAEG00000001156, EPlTAEG00000001307, EPlTAEG00000001470, EPlTAEG00000002169, EPlTAEG00000002263, EPlTAEG00000002545, EPlTAEG00000003286, EPlTAEG00000003807, EPlTAEG00000004146, EPlTAEG00000004305, EPlTAEG00000004595, EPlTAEG00000004636, EPlTAEG00000004664, EPlTAEG00000004673, EPlTAEG00000004703, EPlTAEG00000004819, EPlTAEG00000004852, EPlTAEG00000004949, EPlTAEG00000004954, EPlTAEG00000004991, EPlTAEG00000005079, EPlTAEG00000005424,
EPlTAEG00000005582, EPlTAEG00000005681, EPlTAEG00000006143, EPlTAEG00000007389, EPlTAEG00000007482, EPlTAEG00000007557, EPlTAEG00000007767, EPlTAEG00000007980, EPlTAEG00000008392, EPlTAEG00000008589, EPlTAEG00000008794, EPlTAEG00000008961, EPlTAEG00000009045, EPlTAEG00000009397, EPlTAEG00000010012, EPlTAEG00000010058, EPlTAEG00000010137, TRAES3BF007300290CFD_g, TRAES3BF008400010CFD_g, TRAES3BF009600010CFD_g, TRAES3BF010400010CFD_g, TRAES3BF010400190CFD_g, TRAES3BF010600200CFD_g, TRAES3BF014700030CFD_g, TRAES3BF015700010CFD_g,
TRAES3BF015700030CFD_g, TRAES3BF015700040CFD_g, TRAES3BF016800080CFD_g, TRAES3BF026000070CFD_g, TRAES3BF027100010CFD_g, TRAES3BF027500030CFD_g, TRAES3BF031100030CFD_g, TRAES3BF035800020CFD_g, TRAES3BF037700020CFD_g, TRAES3BF038000020CFD_g, TRAES3BF039300030CFD_g, TRAES3BF039300100CFD_g, TRAES3BF042800080CFD_g, TRAES3BF044100070CFD_g, TRAES3BF045600070CFD_g, TRAES3BF052700240CFD_g, TRAES3BF053100100CFD_g, TRAES3BF053100370CFD_g, TRAES3BF060100050CFD_g, TRAES3BF069600340CFD_g, TRAES3BF072800010CFD_g, TRAES3BF073300170CFD_g, TRAES3BF073300180CFD_g, TRAES3BF077600030CFD_g, TRAES3BF077900010CFD_g,
TRAES3BF082600160CFD_g, TRAES3BF086800080CFD_g, TRAES3BF089500090CFD_g, TRAES3BF091000030CFD_g, TRAES3BF091300020CFD_g, TRAES3BF091900100CFD_g, TRAES3BF092600030CFD_g, TRAES3BF092600040CFD_g, TRAES3BF093200060CFD_g, TRAES3BF096900150CFD_g, TRAES3BF098800160CFD_g, TRAES3BF104100010CFD_g, TRAES3BF104700010CFD_g, TRAES3BF115300060CFD_g, TRAES3BF115600090CFD_g, TRAES3BF132100020CFD_g, TRAES3BF172200020CFD_g, TRAES3BF265200030CFD_g, Traes_1AL_0DECD6CB1, Traes_1AL_17693190C, Traes_1AL_5DC1B6385, Traes_1AL_7CCE9A0AF, Traes_1AL_84CB9C21E, Traes_1AL_948EDA450, Traes_1AL_B0EAE92EE,
Traes_1AL_B24F28600, Traes_1AL_BB4202556, Traes_1AL_ED85909BE, Traes_1AL_F1520D492, Traes_1AL_F86A7485C, Traes_1AS_8E9AC8A5B, Traes_1AS_8E9AC8A5B1, Traes_1AS_A3C412B41, Traes_1AS_CED09577C, Traes_1AS_FA1341630, Traes_1AS_FB173A5B8, Traes_1BL_0720A52EA, Traes_1BL_244DA8D2D, Traes_1BL_480520BEF, Traes_1BL_4B257D004, Traes_1BL_6DCCDFA8F, Traes_1BL_718EE670B, Traes_1BL_72110F11A, Traes_1BL_99C748D51, Traes_1BL_9AFA4B870, Traes_1BL_B08DB5667, Traes_1BL_BD63909EE, Traes_1BL_C85DDD48D, Traes_1BL_CB359046A, Traes_1BL_D70C02A2E,
Traes_1BL_FB1915F4C, Traes_1BS_4D249391E, Traes_1BS_649624FE9, Traes_1BS_76843A34A, Traes_1BS_B1B8D51BE, Traes_1BS_EB61B4270, Traes_1BS_FBCD9C4B1, Traes_1DL_23A4CD4C6, Traes_1DL_3FB37C8D5, Traes_1DL_6EA41AECB, Traes_1DL_9E4A7BED3, Traes_1DL_BD63909EE, Traes_1DL_D8D11349C, Traes_1DS_2579B0616, Traes_1DS_C327E495D, Traes_1DS_E5423261A, Traes_1DS_F70AAB507, Traes_2AL_0C4FF568B, Traes_2AL_18913037F, Traes_2AL_2A06BDCAF, Traes_2AL_5453C6F92, Traes_2AL_6B6086A7C, Traes_2AL_A63E7E7D1, Traes_2AL_D539E28DE, Traes_2AL_E4311E0BD,
Traes_2AS_5FC555343, Traes_2AS_7E07335F8, Traes_2AS_7FD1610A4, Traes_2AS_B967C500F, Traes_2AS_D90540BD8, Traes_2AS_F1DE90916, Traes_2AS_FA3F483D6, Traes_2AS_FE61E91CF, Traes_2BL_07EC87598, Traes_2BL_0E331E237, Traes_2BL_41168D652, Traes_2BL_55D540224, Traes_2BL_6E6C3505A, Traes_2BL_6EA5B8562, Traes_2BL_F720DFCDE, Traes_2BS_1F99291C7, Traes_2BS_6D379DF0C, Traes_2BS_8F9707FE2, Traes_2BS_95E3ABC9C, Traes_2BS_BE7D83F34, Traes_2DL_0B7A13AFC, Traes_2DL_133A62FD7, Traes_2DL_178A3F4B9, Traes_2DL_2536A1C8C, Traes_2DL_34E0EFE17,
Traes_2DL_557E56949, Traes_2DL_558098DE2, Traes_2DL_8BF5C6D4F, Traes_2DL_9E8BCE783, Traes_2DL_A43376024, Traes_2DL_AD616CD82, Traes_2DL_BC7F606B9, Traes_2DL_BD63909EE, Traes_2DL_CED2097FF, Traes_2DL_E62329261, Traes_2DL_EA1297A24, Traes_2DL_EF336482A, Traes_2DS_2671E9177, Traes_2DS_293A11F47, Traes_2DS_5C22F2B68, Traes_2DS_84C394872, Traes_2DS_85C61DD1B, Traes_2DS_8A22C4AE7, Traes_2DS_B42ACD09C, Traes_2DS_B6D812EB3, Traes_2DS_CA19859D5, Traes_2DS_D1BD339B9, Traes_3AL_0B9758BF6, Traes_3AL_0BE20B0CF, Traes_3AL_7BF8D47A1,
Traes_3AL_C25A482EB, Traes_3AL_C957A37EB, Traes_3AL_DB74CFC15, Traes_3AL_F7F0A0247, Traes_3AS_E74AA30D1, Traes_3AS_EBD1E9828, Traes_3B_86CE3F419, Traes_3B_88DAF5617, Traes_3B_946313BB9, Traes_3B_E662B6CB2, Traes_3DL_40EC87F7D, Traes_3DL_4AAE3E8A9, Traes_3DL_55F9808E8, Traes_3DL_697C5EDDA, Traes_3DL_7DB07A6DC, Traes_3DL_84CDD48B8, Traes_3DL_A4CE4413B, Traes_3DL_A81795C47, Traes_3DL_C0B35EC2F, Traes_3DL_D5C165349, Traes_3DL_EDC22DA96, Traes_3DS_2F11B975C, Traes_3DS_3DE3E5614, Traes_3DS_414F31BBF, Traes_3DS_75E0846BF,
Traes_3DS_760CD3F57, Traes_3DS_C4BD7EC4C, Traes_3DS_DE6997A0D, Traes_4AL_0129C8810, Traes_4AL_07CFA5883, Traes_4AL_72A03AD23, Traes_4AL_83DAF87F3, Traes_4AL_921EC1A0F, Traes_4AL_A080D61DB, Traes_4AL_AE1C2F50D, Traes_4AL_B4AA0E113, Traes_4AL_C30406196, Traes_4AL_C6278AB8E, Traes_4AL_DEBF19E6D, Traes_4AS_003E4E7C8, Traes_4AS_2BF0FAB75, Traes_4AS_749EC4A61, Traes_4AS_8F7A18F99, Traes_4AS_9CDAAD254, Traes_4AS_ABE7CBE39, Traes_4AS_B4F7E4B22, Traes_4AS_B7BC684B6, Traes_4BL_1BB7D194D, Traes_4BL_42305EC28, Traes_4BL_4497ABD20,
Traes_4BL_6671F7A3C, Traes_4BL_69954EC77, Traes_4BL_69954EC771, Traes_4BL_6FDCC8F1E, Traes_4BL_73C7B8662, Traes_4BL_803AC4E24, Traes_4BL_803AC4E241, Traes_4BL_98B0C2E78, Traes_4BL_AC56519F4, Traes_4BL_AC56519F41, Traes_4BL_D1AA966DE, Traes_4BL_DAFEC95DD, Traes_4BL_DCA190FF2, Traes_4BS_11D98E1F1, Traes_4BS_2480B3664, Traes_4BS_2480B36641, Traes_4BS_43C44F47B, Traes_4BS_9467B79F9, Traes_4BS_B37F20F32, Traes_4BS_D13DA131B, Traes_4BS_D46CB3BFD, Traes_4BS_F80698094, Traes_4DL_2F3481269, Traes_4DL_3E1D8C8A0, Traes_4DL_4A5E87D71,
Traes_4DL_EAD3F2C03, Traes_4DL_F87E15B35, Traes_4DL_FAC46A15C, Traes_4DS_08B65F0DA, Traes_4DS_5E5C6AECD, Traes_4DS_909F2D57C, Traes_4DS_A2BD918E8, Traes_4DS_A81FE9BC3, Traes_4DS_B7BCF7A54, Traes_4DS_F05CBDEB6, Traes_5AL_15BAC1F6B, Traes_5AL_2D155BBEF, Traes_5AL_2F5D59D02, Traes_5AL_568E56A57, Traes_5AL_5C4C1BFCA, Traes_5AL_8DC91F9A4, Traes_5AL_B4AA0E113, Traes_5AL_B5B1E46AF, Traes_5AL_DCCF0E1E3, Traes_5AL_E6DD18006, Traes_5AL_FBD5F60E9, Traes_5AS_21E9D1C81, Traes_5AS_36EFDFC5C, Traes_5AS_36EFDFC5C1, Traes_5AS_594BD05CA,
Traes_5AS_F0A90707C, Traes_5BL_0E6C69914, Traes_5BL_413B16135, Traes_5BL_47112BA04, Traes_5BL_4B4BEC652, Traes_5BL_69D450D3A, Traes_5BL_85A753B5D, Traes_5BL_96C8152B0, Traes_5BL_9CFB935C9, Traes_5BL_AD9944DCC, Traes_5BL_CC443DA6C, Traes_5BL_E1A888BDA, Traes_5BL_F0FC14B2A, Traes_5BS_0F66C6171, Traes_5BS_41497FE39, Traes_5BS_48110DBF6, Traes_5BS_4CBFAE917, Traes_5BS_95A52A87F, Traes_5BS_E5423261A, Traes_5DL_00C3DCD19, Traes_5DL_0ED2854E2, Traes_5DL_131CA40DA, Traes_5DL_14288D186, Traes_5DL_1E7F9D15A, Traes_5DL_2548F67F5,
Traes_5DL_3BD928E29, Traes_5DL_4FF7BA97B, Traes_5DL_58CE88F07, Traes_5DL_6B1658651, Traes_5DL_7F0CD0F79, Traes_5DL_876F0FCBE, Traes_5DL_8BFDC5A27, Traes_5DL_A85ECFACB, Traes_5DL_B2D7E144A, Traes_5DL_B62A1D92C, Traes_5DL_B70062D0D, Traes_5DL_BCFA9DA27, Traes_5DL_C18438201, Traes_5DL_CAF367F21, Traes_5DL_D0A4E1C12, Traes_5DL_D3E6BE76F, Traes_5DL_E34967923, Traes_5DL_E50D567D7, Traes_5DL_EE1D34501, Traes_5DS_01D241425, Traes_5DS_1E2DA15FA, Traes_5DS_8C81EDC02, Traes_5DS_DE2C70E4C, Traes_5DS_E6DA4191C, Traes_6AL_3EF3A4900,
Traes_6AL_405C35C05, Traes_6AL_65FBA1460, Traes_6AL_8C43F1B3B, Traes_6AL_A57FD5E1C, Traes_6AL_B41FCBCBB, Traes_6AL_E3D339D1D, Traes_6AL_F01D08D46, Traes_6AL_F717679DE, Traes_6AL_F9F1D2DC0, Traes_6AS_2CDA8FF82, Traes_6AS_2EE9D7E62, Traes_6AS_3AC3DD191, Traes_6AS_65348F899, Traes_6AS_937947808, Traes_6AS_C15119294, Traes_6AS_C195FA449, Traes_6AS_C195FA4491, Traes_6AS_C195FA4492, Traes_6AS_C195FA4493, Traes_6AS_E71C497AB, Traes_6AS_F08087F7F, Traes_6AS_F23158B25, Traes_6BL_0A9D15EDC, Traes_6BL_316A32034, Traes_6BL_5BF88A3BB,
Traes_6BL_78BEF51DD, Traes_6BL_7B85CC3D1, Traes_6BL_8A7D4722E, Traes_6BL_8E9871177, Traes_6BL_ACE5A7934, Traes_6BS_01EA6B5C2, Traes_6BS_0256C7982, Traes_6BS_359806358, Traes_6BS_478D6230A, Traes_6BS_833C847B7, Traes_6BS_966E77D9A, Traes_6BS_B859ED41D, Traes_6BS_F2F4A80AA, Traes_6DL_0A287E82E, Traes_6DL_0A287E82E1, Traes_6DL_2F10CE849, Traes_6DL_6CE0D6714, Traes_6DL_E5423261A1, Traes_6DL_F863C67B9, Traes_6DS_09BD6DE8D, Traes_6DS_5942CF386, Traes_6DS_98BC34937, Traes_6DS_F3F6B85C2, Traes_6DS_F78138578, Traes_6DS_FF73B1472,
Traes_7AL_01E840752, Traes_7AL_0AA2FF9F0, Traes_7AL_3CF35376F, Traes_7AL_628860F14, Traes_7AL_834D00B8D, Traes_7AL_907D276AA, Traes_7AL_A145AD691, Traes_7AL_A435769E4, Traes_7AL_DD2262335, Traes_7AS_13054297A, Traes_7AS_13C425260, Traes_7AS_34FB60073, Traes_7AS_7F19A7058, Traes_7AS_8B6443B0B, Traes_7AS_AE6E00849, Traes_7BL_26A2CE596, Traes_7BL_347BCE9B2, Traes_7BL_9F77C05C7, Traes_7BL_B2DAE431D, Traes_7BS_E6838AAC7, Traes_7DL_172D6175A, Traes_7DL_172D6175A1, Traes_7DL_3B21E04CF, Traes_7DL_4F9FC8816, Traes_7DL_5DD489499,
Traes_7DL_A8B8463AE, Traes_7DL_B4FD6A3EA, Traes_7DL_BD41F4558, Traes_7DL_D1A375ECF, Traes_7DL_E31F1A839, Traes_7DL_E5423261A1, Traes_7DL_F33E6D715, Traes_7DS_15236AEA2, Traes_7DS_2B4611863, Traes_7DS_35603D8A8, Traes_7DS_48925052E, Traes_7DS_52B2159E1, Traes_7DS_ADA4E0680, Traes_7DS_BFE0CB806, Traes_7DS_F10343A6D, Traes_7DS_F4FF63D16, Traes_7DS_FB59B7EA0

Regulon: Traes_7AS_0F019FB93 targets
